DTTP biosynthesis in Candidatus Venteria ishoeyi

Class: Pyrimidine metabolism. Proteins placed by automatic annotation (unreviewed entries).

Member: thymidylate synthase (EC 2.1.1.45). Genes: thyA (MBHS_01921, A0A1H6FA92)
  dUMP + (6R)-5,10-methylene-5,6,7,8-tetrahydrofolate = 7,8-dihydrofolate + dTMP [RHEA:12104]
